Lipoprotein biosynthesis (N-acyl transfer) in Mergibacter septicus

Class: Protein modification. Proteins placed by automatic annotation (unreviewed entries).

Member: apolipoprotein N-acyltransferase (EC 2.3.1.269). Genes: lnt (CEP48_07825, A0A8E3SDH5)
  N-terminal S-1,2-diacyl-sn-glyceryl-L-cysteinyl-[lipoprotein] + a glycerophospholipid = N-acyl-S-1,2-diacyl-sn-glyceryl-L-cysteinyl-[lipoprotein] + a 2-acyl-sn-glycero-3-phospholipid + H(+) [RHEA:48228]
